# Hippo signaling pathway - fly - Polistes fuscatus (common paper wasp)
KEGG pathway pfuc04391
Organism: Polistes fuscatus (common paper wasp) (Eukaryotes > Animals > Insects > Hymenoptera)
Derived from the reference map by orthology, which does not show that the pathway is active here.
Class: Environmental Information Processing > Signal transduction

Interactions and regulation (reference wiring, genes placed by orthology)
ds binds ft.
ft indirectly inhibits dachs.
122523611 [CSNK1E] activates ft by phosphorylation.
lft activates ft.
l(2)gl inhibits 122519684 [PRKCI].
122516066 [RERE] binds ft.
app indirectly activates dachs.

Genes
lft (122523118): protein limb expression 1 homolog [K16673]
ds (122525945): protein dachsous [K16507]
ft (122522138): cadherin-related tumor suppressor-like [K16669]
122523611: casein kinase I-like [K08960; EC 2.7.11.1]
122516066: arginine-glutamic acid dipeptide repeats protein-like isoform X1 [K05628]
app (122525570): palmitoyltransferase ZDHHC18-A isoform X1 [K16675; EC 2.3.1.225]
Zyx (122517018): thyroid receptor-interacting protein 6 isoform X1 [K16676]
dachs (122513925): myosin-I heavy chain [K16677]
l(2)gl (122523614): lethal(2) giant larvae protein homolog 1 isoform X1 [K06094]
122519684: LOW QUALITY PROTEIN: atypical protein kinase C-like [K06069; EC 2.7.11.13]
